A KEGG organism pathway
Organism: Danio aesculapii (panther danio) (Eukaryotes > Animals > Fishes > Cypriniformes)
Projected from a reference pathway through KEGG orthologs, so not all of it need apply to this organism.
Only part of this genome's gene assignments is listed here.

[Reaction sequence 1 (genes listed for only part of it)]
(1) Propanoyl-CoA <=> Propenoyl-CoA. Propanoyl-CoA + Oxygen <=> Propenoyl-CoA + Hydrogen peroxide (R12356, EC 1.3.3.6). Catalysed by acyl-CoA oxidase: 130230653, acox3 (130232399).
(2) Propenoyl-CoA <=> 3-Hydroxypropionyl-CoA. 3-Hydroxypropionyl-CoA <=> Propenoyl-CoA + H2O (R03045, EC 4.2.1.17). Catalysed by enoyl-CoA hydratase: echs1 (130239989); enoyl-CoA hydratase / 3-hydroxyacyl-CoA dehydrogenase / 3,2-trans-enoyl-CoA isomerase: ehhadh (130235187); enoyl-CoA hydratase / long-chain 3-hydroxyacyl-CoA dehydrogenase: hadhab (130244331), hadhaa (130248028).
(3) 3-Hydroxypropionyl-CoA => 3-Hydroxypropanoate. 3-Hydroxypropanoate + CoA <=> 3-Hydroxypropionyl-CoA + H2O (R03158, EC 3.1.2.4). Catalysed by 3-hydroxyisobutyryl-CoA hydrolase: hibch (130235239).
(4) 3-Hydroxypropanoate <=> 3-Oxopropanoate. Reaction R01608.
(5) 3-Oxopropanoate => Acetyl-CoA. 3-Oxopropanoate + CoA + NAD+ <=> Acetyl-CoA + CO2 + NADH + H+ (R00705, EC 1.2.1.18, 1.2.1.27). Catalysed by malonate-semialdehyde dehydrogenase (acetylating) / methylmalonate-semialdehyde dehydrogenase: aldh6a1 (130244432). Alternatively: 3-Oxopropanoate + CoA + NADP+ <=> Acetyl-CoA + CO2 + NADPH + H+ (R00706, EC 1.2.1.18). Catalysed by malonate-semialdehyde dehydrogenase (acetylating) / methylmalonate-semialdehyde dehydrogenase: aldh6a1.

[Reaction sequence 2 (genes listed for only part of it)]
(1) Propanoyl-CoA => (S)-Methylmalonyl-CoA. ATP + Propanoyl-CoA + HCO3- <=> ADP + Orthophosphate + (S)-Methylmalonyl-CoA (R01859, EC 6.4.1.3). Catalysed by propionyl-CoA carboxylase alpha subunit: pcca (130229716); propionyl-CoA carboxylase beta subunit: pccb (130243662).
(2) (S)-Methylmalonyl-CoA <=> (R)-Methylmalonyl-CoA. Reaction R02765.
(3) (R)-Methylmalonyl-CoA <=> Succinyl-CoA (R00833, EC 5.4.99.2). Catalysed by methylmalonyl-CoA mutase: mmut (130247935).

[Further reactions]
- Propanoyl-CoA <=> Propionyladenylate. Propionyladenylate + CoA <=> AMP + Propanoyl-CoA (R00926, EC 6.2.1.1, 6.2.1.17). Catalysed by acetyl-CoA synthetase: acss2l (130214213), acss2 (130216947), acss1 (130244577); propionyl-CoA synthetase: acss3 (130222944).
- Propionyladenylate <=> Propanoate. ATP + Propanoate <=> Diphosphate + Propionyladenylate (R01354, EC 6.2.1.1, 6.2.1.17). Catalysed by acetyl-CoA synthetase: acss2l, acss2, acss1; propionyl-CoA synthetase: acss3.
- Thiamin diphosphate + 2-Oxobutanoate => 2-(alpha-Hydroxypropyl)thiamine diphosphate. 2-Oxobutanoate + Thiamin diphosphate <=> 2-(alpha-Hydroxypropyl)thiamine diphosphate + CO2 (R10996, EC 1.2.4.4). Catalysed by 2-oxoisovalerate dehydrogenase E1 component subunit alpha: bckdha (130245699).
- 2-(alpha-Hydroxypropyl)thiamine diphosphate + Enzyme N6-(lipoyl)lysine <=> Enzyme N6-(S-propyldihydrolipoyl)lysine + Thiamin diphosphate (R10997, EC 1.2.4.4). Catalysed by 2-oxoisovalerate dehydrogenase E1 component subunit alpha: bckdha.
- Enzyme N6-(S-propyldihydrolipoyl)lysine => Enzyme N6-(dihydrolipoyl)lysine + Propanoyl-CoA. Propanoyl-CoA + Enzyme N6-(dihydrolipoyl)lysine <=> CoA + Enzyme N6-(S-propyldihydrolipoyl)lysine (R10998, EC 2.3.1.168). Catalysed by 2-oxoisovalerate dehydrogenase E2 component (dihydrolipoyl transacylase): dbt (130216492).
- Enzyme N6-(dihydrolipoyl)lysine => Enzyme N6-(lipoyl)lysine. Enzyme N6-(dihydrolipoyl)lysine + NAD+ <=> Enzyme N6-(lipoyl)lysine + NADH + H+ (R07618, EC 1.8.1.4). Catalysed by dihydrolipoyl dehydrogenase: dldh (130219210).
- Acetyl-CoA => Malonyl-CoA. ATP + Acetyl-CoA + HCO3- <=> ADP + Orthophosphate + Malonyl-CoA (R00742, EC 6.4.1.2). Catalysed by acetyl-CoA carboxylase / biotin carboxylase 2: acacb (130228973).
- Malonyl-CoA => Acetyl-CoA. Malonyl-CoA <=> Acetyl-CoA + CO2 (R00233, EC 4.1.1.9). Catalysed by malonyl-CoA decarboxylase: mlycd (130245738).
- (S)-Methylmalonate semialdehyde => Propanoyl-CoA. (S)-Methylmalonate semialdehyde + CoA + NAD+ <=> Propanoyl-CoA + CO2 + NADH + H+ (R00935, EC 1.2.1.27). Catalysed by malonate-semialdehyde dehydrogenase (acetylating) / methylmalonate-semialdehyde dehydrogenase: aldh6a1.
- Succinate <=> Succinyl-CoA. GTP + Succinate + CoA <=> GDP + Orthophosphate + Succinyl-CoA (R00432, EC 6.2.1.4). Catalysed by succinyl-CoA synthetase alpha subunit: suclg1 (130228221); succinyl-CoA synthetase beta subunit: sucla2 (130230509), suclg2 (130237005).
- 2-Hydroxybutanoic acid <=> 2-Oxobutanoate. 2-Hydroxybutanoic acid + NAD+ <=> 2-Oxobutanoate + NADH + H+ (R01000, EC 1.1.1.27). Catalysed by L-lactate dehydrogenase: ldha (130219778), ldhbb (130219843), ldhba (130223032).

This pathway is Propanoate metabolism - Danio aesculapii (panther danio).
KEGG pathway daes00640
Class: Metabolism > Carbohydrate metabolism
